# Valine, leucine and isoleucine biosynthesis - Maioricimonas rarisocia
KEGG pathway mri00290
Organism: Maioricimonas rarisocia (Prokaryotes > Bacteria > Planctomycetota > Maioricimonas)
The steps and any description are KEGG's general ones. This genome's genes are matched to them by orthology.
Class: Metabolism > Amino acid metabolism

Valine/isoleucine biosynthesis, pyruvate => valine / 2-oxobutanoate => isoleucine (module M00019, complete in this genome):
1. Pyruvate => (S)-2-Acetolactate. (S)-2-Acetolactate + CO2 <=> 2 Pyruvate (R00226, EC 2.2.1.6). Catalysed by acetolactate synthase I/II/III large subunit: ilvB (Mal4_06760); acetolactate synthase I/III small subunit: ilvH (Mal4_35240).
2. (S)-2-Acetolactate <=> 3-Hydroxy-3-methyl-2-oxobutanoic acid (R05071, EC 1.1.1.86). Catalysed by ketol-acid reductoisomerase: ilvC (Mal4_35230).
3. 3-Hydroxy-3-methyl-2-oxobutanoic acid <=> (R)-2,3-Dihydroxy-3-methylbutanoate. (R)-2,3-Dihydroxy-3-methylbutanoate + NADP+ <=> 3-Hydroxy-3-methyl-2-oxobutanoic acid + NADPH + H+ (R04440, EC 1.1.1.86). Catalysed by ketol-acid reductoisomerase: ilvC.
* Alternative to steps 2-3: (S)-2-Acetolactate => (R)-2,3-Dihydroxy-3-methylbutanoate. (R)-2,3-Dihydroxy-3-methylbutanoate + NADP+ <=> (S)-2-Acetolactate + NADPH + H+ (R04439, EC 1.1.1.86). Catalysed by ketol-acid reductoisomerase: ilvC.
4. (R)-2,3-Dihydroxy-3-methylbutanoate => 3-Methyl-2-oxobutanoic acid. (R)-2,3-Dihydroxy-3-methylbutanoate <=> 3-Methyl-2-oxobutanoic acid + H2O (R04441, EC 4.2.1.9). Catalysed by dihydroxy-acid dehydratase: ilvD_2 (Mal4_28940).
5. 3-Methyl-2-oxobutanoic acid => L-Valine. L-Valine + 2-Oxoglutarate <=> 3-Methyl-2-oxobutanoic acid + L-Glutamate (R01214, EC 2.6.1.42). Catalysed by branched-chain amino acid aminotransferase: ilvE_1 (Mal4_03310).
6. New starting compound: 2-Oxobutanoate => (S)-2-Aceto-2-hydroxybutanoate. Pyruvate + 2-Oxobutanoate <=> (S)-2-Aceto-2-hydroxybutanoate + CO2 (R08648, EC 2.2.1.6). Catalysed by acetolactate synthase I/II/III large subunit: ilvB; acetolactate synthase I/III small subunit: ilvH.
7. (S)-2-Aceto-2-hydroxybutanoate <=> (R)-3-Hydroxy-3-methyl-2-oxopentanoate (R05069, EC 1.1.1.86). Catalysed by ketol-acid reductoisomerase: ilvC.
8. (R)-3-Hydroxy-3-methyl-2-oxopentanoate <=> (R)-2,3-Dihydroxy-3-methylpentanoate. (R)-2,3-Dihydroxy-3-methylpentanoate + NADP+ <=> (R)-3-Hydroxy-3-methyl-2-oxopentanoate + NADPH + H+ (R05068, EC 1.1.1.86). Catalysed by ketol-acid reductoisomerase: ilvC.
9. (R)-2,3-Dihydroxy-3-methylpentanoate => (S)-3-Methyl-2-oxopentanoic acid. (R)-2,3-Dihydroxy-3-methylpentanoate <=> (S)-3-Methyl-2-oxopentanoic acid + H2O (R05070, EC 4.2.1.9). Catalysed by dihydroxy-acid dehydratase: ilvD_2.
10. (S)-3-Methyl-2-oxopentanoic acid => L-Isoleucine. L-Isoleucine + 2-Oxoglutarate <=> (S)-3-Methyl-2-oxopentanoic acid + L-Glutamate (R02199, EC 2.6.1.42). Catalysed by branched-chain amino acid aminotransferase: ilvE_1.

Leucine biosynthesis, 2-oxoisovalerate => 2-oxoisocaproate (module M00432, complete in this genome):
1. 3-Methyl-2-oxobutanoic acid + Acetyl-CoA => alpha-Isopropylmalate. alpha-Isopropylmalate + CoA <=> Acetyl-CoA + 3-Methyl-2-oxobutanoic acid + H2O (R01213, EC 2.3.3.13). Catalysed by 2-isopropylmalate synthase: leuA_1 (Mal4_10720), leuA_2 (Mal4_22320), leuA_3 (Mal4_26070).
2. alpha-Isopropylmalate <=> (2R,3S)-3-Isopropylmalate. alpha-Isopropylmalate <=> 2-Isopropylmaleate + H2O (R03968, EC 4.2.1.33). Catalysed by 3-isopropylmalate/(R)-2-methylmalate dehydratase large subunit: leuC (Mal4_53370); 3-isopropylmalate/(R)-2-methylmalate dehydratase small subunit: leuD (Mal4_53380). Then: (2R,3S)-3-Isopropylmalate <=> 2-Isopropylmaleate + H2O (R04001, EC 4.2.1.33). Catalysed by 3-isopropylmalate/(R)-2-methylmalate dehydratase large subunit: leuC; 3-isopropylmalate/(R)-2-methylmalate dehydratase small subunit: leuD.
3. (2R,3S)-3-Isopropylmalate => 4-Methyl-2-oxopentanoate. (2R,3S)-3-Isopropylmalate + NAD+ <=> (2S)-2-Isopropyl-3-oxosuccinate + NADH + H+ (R04426, EC 1.1.1.85). Catalysed by 3-isopropylmalate dehydrogenase: leuB (Mal4_33800), ttuC' (Mal4_38900). Then: 4-Methyl-2-oxopentanoate + CO2 <=> (2S)-2-Isopropyl-3-oxosuccinate (R01652). Non-enzymatic.

Isoleucine biosynthesis, pyruvate => 2-oxobutanoate (module M00535, partly present):
1. Pyruvate => (R)-2-Methylmalate. Reaction R07399. No gene is listed for this step.
2. (R)-2-Methylmalate => 2-Methylmaleate. (R)-2-Methylmalate <=> 2-Methylmaleate + H2O (R03896, EC 4.2.1.35). Catalysed by 3-isopropylmalate/(R)-2-methylmalate dehydratase large subunit: leuC; 3-isopropylmalate/(R)-2-methylmalate dehydratase small subunit: leuD.
3. 2-Methylmaleate => D-erythro-3-Methylmalate. 2-Methylmaleate + H2O <=> D-erythro-3-Methylmalate (R03898, EC 4.2.1.35). Catalysed by 3-isopropylmalate/(R)-2-methylmalate dehydratase large subunit: leuC; 3-isopropylmalate/(R)-2-methylmalate dehydratase small subunit: leuD.
4. D-erythro-3-Methylmalate => 2-Oxobutanoate. 2-Oxobutanoate + CO2 + NADH + H+ <=> D-erythro-3-Methylmalate + NAD+ (R00994, EC 1.1.1.85). Catalysed by 3-isopropylmalate dehydrogenase: leuB, ttuC'.

Further reactions:
* L-Leucine <=> 4-Methyl-2-oxopentanoate. L-Leucine + 2-Oxoglutarate <=> 4-Methyl-2-oxopentanoate + L-Glutamate (R01090, EC 2.6.1.42). Catalysed by branched-chain amino acid aminotransferase: ilvE_1.

Modules complete in this genome:
* Valine/isoleucine biosynthesis, pyruvate => valine / 2-oxobutanoate => isoleucine (M00019)
* Leucine biosynthesis, 2-oxoisovalerate => 2-oxoisocaproate (M00432)
